Organism: Micromonospora rosaria. Proteins placed by automatic annotation (unreviewed entries).

Sub-pathway: 5-phospho-alpha-D-ribose 1-diphosphate from D-ribose 5-phosphate (route I)
Step 1 of 1: ribose-phosphate diphosphokinase (EC 2.7.6.1). Genes: prs (AWW66_25970, A0A136PL66)
  D-ribose 5-phosphate + ATP = 5-phospho-alpha-D-ribose 1-diphosphate + AMP + H(+) [RHEA:15609]

Pathway: 5-phospho-alpha-D-ribose 1-diphosphate biosynthesis (metabolic intermediate biosynthesis) in Micromonospora rosaria.
